Molybdopterin biosynthesis in Faecalibacillus faecis

Class: Cofactor biosynthesis. Proteins placed by automatic annotation (unreviewed entries).

Member: molybdopterin molybdotransferase (EC 2.10.1.1). Genes: C7U55_05410 (A0A2T3G0L3)
  adenylyl-molybdopterin + molybdate = Mo-molybdopterin + AMP + H(+) [RHEA:35047]
Member: cyclic pyranopterin monophosphate synthase (EC 4.6.1.17). Genes: moaC (C7U55_05385, A0A2T3G0J7)
  (8S)-3',8-cyclo-7,8-dihydroguanosine 5'-triphosphate = cyclic pyranopterin phosphate + diphosphate [RHEA:49580]
Other members. Genes: C7U55_05390 (A0A2T3G0L4)
